Entner-Doudoroff pathway in Rodentibacter heylii G1

Genome GCF_010587025.1 (Gammaproteobacteria); 1 of 1 orthologous groups present.

- Eda, 2-keto-3-deoxy-6-phosphogluconate aldolase (COG0800; EC 4.1.2.14): FEE42_RS11785 (WP_135969133.1, 212 aa)
  2-dehydro-3-deoxy-6-phospho-D-gluconate = D-glyceraldehyde 3-phosphate + pyruvate
